# Mismatch repair - Scrofimicrobium appendicitidis
KEGG pathway sapp03430
Organism: Scrofimicrobium appendicitidis (Prokaryotes > Bacteria > Actinomycetota > Scrofimicrobium)
Projected from a reference pathway through KEGG orthologs, so not all of it need apply to this organism.
Only part of this genome's gene assignments is listed here.
Class: Genetic Information Processing > Replication and repair

DNA mismatch repair (MMR) is a highly conserved biological pathway that plays a key role in maintaining genomic stability. MMR corrects DNA mismatches generated during DNA replication, thereby preventing mutations from becoming permanent in dividing cells. MMR also suppresses homologous recombination and was recently shown to play a role in DNA damage signaling. Defects in MMR are associated with genome-wide instability, predisposition to certain types of cancer including HNPCC, resistance to certain chemotherapeutic agents, and abnormalities in meiosis and sterility in mammalian systems. The Escherichia coli MMR pathway has been extensively studied and is well characterized. In E. coli, the mismatch-activated MutS-MutL-ATP complex licenses MutH to incise the nearest unmethylated GATC sequence. UvrD and an exonuclease generate a gap. This gap is filled by pol III and DNA ligase. The GATC sites are then methylated by Dam. Several human MMR proteins have been identified based on their homology to E. coli MMR proteins. These include human homologs of MutS and MutL. Although E. coli MutS and MutL proteins are homodimers, human MutS and MutL homologs are heterodimers. The role of hemimethylated dGATC sites as a signal for strand discrimination is not conserved from E. coli to human. Human MMR is presumed to be nick-directed in vivo, and is thought to discriminate daughter and template strands using a strand-specific nick.

## Genes
  ligA (SAC06_07760): DNA ligase (NAD+) [K01972; EC 6.5.1.2]
  dnaE (SAC06_06775): DNA polymerase III subunit alpha [K02337; EC 2.7.7.7]
  dnaN (SAC06_00355): DNA polymerase III subunit beta [K02338; EC 2.7.7.7]
  SAC06_01175: 3'-5' exonuclease [K02342; EC 2.7.7.7]
  SAC06_00940: DNA polymerase III subunit gamma and tau [K02343; EC 2.7.7.7]
  xseA (SAC06_02280): exodeoxyribonuclease VII large subunit [K03601; EC 3.1.11.6]
